Fatty acid activation (endoplasmic reticular) in Capra hircus
Subsystem of 9925 (GEMsforTrophicLevels), a genome-scale metabolic model of Capra hircus. It holds 55 reactions and 12 genes.

- AMP + lauroyl-CoA + PPi <-> ATP + CoA + lauric acid in the endoplasmic reticulum. Long-Chain-Fatty-Acid Coenzyme A Ligase (EC 6.2.1.3), encoded by ACSL4 or ACSL6 or ACSBG1 or ACSBG2 or SLC27A2 or ACSL5 or ACSL3 or ACSL1 or MEIKIN.
- AMP + PPi + tridecanoyl-CoA <-> ATP + CoA + tridecylic acid in the endoplasmic reticulum. Long-Chain-Fatty-Acid Coenzyme A Ligase (EC 6.2.1.3), encoded by ACSL4 or ACSL6 or ACSBG1 or ACSBG2 or SLC27A2 or ACSL5 or ACSL3 or ACSL1 or MEIKIN.
- AMP + myristoyl-CoA + PPi <-> ATP + CoA + myristic acid in the endoplasmic reticulum. Long-Chain-Fatty-Acid Coenzyme A Ligase (EC 6.2.1.3), encoded by ACSL4 or ACSL6 or ACSBG1 or ACSBG2 or SLC27A2 or ACSL5 or ACSL3 or ACSL1 or MEIKIN.
- 5-tetradecenoyl-CoA + AMP + PPi <-> ATP + CoA + physeteric acid in the endoplasmic reticulum. Long-Chain-Fatty-Acid Coenzyme A Ligase (EC 6.2.1.3), encoded by ACSL4 or ACSL6 or ACSBG1 or ACSBG2 or SLC27A2 or ACSL5 or ACSL3 or ACSL1 or MEIKIN.
- (9E)-tetradecenoic acid + ATP + CoA <-> (9E)-tetradecenoyl-CoA + AMP + PPi in the endoplasmic reticulum. Long-Chain-Fatty-Acid Coenzyme A Ligase (EC 6.2.1.3), encoded by ACSL4 or ACSL6 or ACSBG1 or ACSBG2 or SLC27A2 or ACSL5 or ACSL3 or ACSL1 or MEIKIN.
- (7Z)-tetradecenoic acid + ATP + CoA <-> (7Z)-tetradecenoyl-CoA + AMP + PPi in the endoplasmic reticulum. Long-Chain-Fatty-Acid Coenzyme A Ligase (EC 6.2.1.3), encoded by ACSL4 or ACSL6 or ACSBG1 or ACSBG2 or SLC27A2 or ACSL5 or ACSL3 or ACSL1 or MEIKIN.
- AMP + pentadecanoyl-CoA + PPi <-> ATP + CoA + pentadecylic acid in the endoplasmic reticulum. Long-Chain-Fatty-Acid Coenzyme A Ligase (EC 6.2.1.3), encoded by ACSL4 or ACSL6 or ACSBG1 or ACSBG2 or SLC27A2 or ACSL5 or ACSL3 or ACSL1 or MEIKIN.
- AMP + palmitoyl-CoA + PPi <-> ATP + CoA + palmitate in the endoplasmic reticulum. HMR_2949 (EC 6.2.1.3), encoded by ACSL4 or ACSL6 or ACSBG1 or ACSBG2 or SLC27A2 or ACSL5 or ACSL3 or ACSL1 or MEIKIN. PMID 8584017, 10548543, 17379924, 17681178.
- 7-hexadecenoyl-CoA + AMP + PPi <-> 7-palmitoleic acid + ATP + CoA in the endoplasmic reticulum. Long-Chain-Fatty-Acid Coenzyme A Ligase (EC 6.2.1.3), encoded by ACSL4 or ACSL6 or ACSBG1 or ACSBG2 or SLC27A2 or ACSL5 or ACSL3 or ACSL1 or MEIKIN.
- AMP + palmitoleoyl-CoA + PPi <-> ATP + CoA + palmitolate in the endoplasmic reticulum. HMR_2952 (EC 6.2.1.3), encoded by ACSL4 or ACSL6 or ACSBG1 or ACSBG2 or SLC27A2 or ACSL5 or ACSL3 or ACSL1 or MEIKIN. PMID 8584017, 9784915, 10479480.
- AMP + heptadecanoyl-CoA + PPi <-> ATP + CoA + margaric acid in the endoplasmic reticulum. Long-Chain-Fatty-Acid Coenzyme A Ligase (EC 6.2.1.3), encoded by ACSL4 or ACSL6 or ACSBG1 or ACSBG2 or SLC27A2 or ACSL5 or ACSL3 or ACSL1 or MEIKIN.
- (10Z)-heptadecenoic acid + ATP + CoA <-> (10Z)-heptadecenoyl-CoA + AMP + PPi in the endoplasmic reticulum. Long-Chain-Fatty-Acid Coenzyme A Ligase (EC 6.2.1.3), encoded by ACSL4 or ACSL6 or ACSBG1 or ACSBG2 or SLC27A2 or ACSL5 or ACSL3 or ACSL1 or MEIKIN.
- 9-heptadecenoyl-CoA + AMP + PPi <-> 9-heptadecylenic acid + ATP + CoA in the endoplasmic reticulum. Long-Chain-Fatty-Acid Coenzyme A Ligase (EC 6.2.1.3), encoded by ACSL4 or ACSL6 or ACSBG1 or ACSBG2 or SLC27A2 or ACSL5 or ACSL3 or ACSL1 or MEIKIN.
- AMP + PPi + stearoyl-CoA <-> ATP + CoA + stearate in the endoplasmic reticulum. Long-Chain-Fatty-Acid Coenzyme A Ligase (EC 6.2.1.3), encoded by ACSL4 or ACSL6 or LOC102182233 or ACSBG1 or LOC102181962 or LOC102184912 or ACSBG2 or SLC27A2 or ACSL5 or ACSL3 or ACSL1 or MEIKIN. PMID 8584017.
- ATP + CoA + oleate -> AMP + oleoyl-CoA + PPi in the endoplasmic reticulum. HMR_2959 (EC 6.2.1.3), encoded by ACSL4 or ACSL6 or ACSBG1 or ACSBG2 or SLC27A2 or ACSL5 or ACSL3 or ACSL1 or MEIKIN. PMID 8584017.
- (9E)-octadecenoyl-CoA + AMP + PPi <-> ATP + CoA + elaidate in the endoplasmic reticulum. Long-Chain-Fatty-Acid Coenzyme A Ligase (EC 6.2.1.3), encoded by ACSL4 or ACSL6 or ACSBG1 or ACSBG2 or SLC27A2 or ACSL5 or ACSL3 or ACSL1 or MEIKIN.
- (13Z)-octadecenoic acid + ATP + CoA <-> (13Z)-octadecenoyl-CoA + AMP + PPi in the endoplasmic reticulum. Long-Chain-Fatty-Acid Coenzyme A Ligase (EC 6.2.1.3), encoded by ACSL4 or ACSL6 or ACSBG1 or ACSBG2 or SLC27A2 or ACSL5 or ACSL3 or ACSL1 or MEIKIN.
- AMP + cis-vaccenoyl-CoA + PPi <-> ATP + cis-vaccenic acid + CoA in the endoplasmic reticulum. Long-Chain-Fatty-Acid Coenzyme A Ligase (EC 6.2.1.3), encoded by ACSL4 or ACSL6 or ACSBG1 or ACSBG2 or SLC27A2 or ACSL5 or ACSL3 or ACSL1 or MEIKIN.
- (6Z,9Z)-octadecadienoic acid + ATP + CoA <-> (6Z,9Z)-octadecadienoyl-CoA + AMP + PPi in the endoplasmic reticulum. Long-Chain-Fatty-Acid Coenzyme A Ligase (EC 6.2.1.3), encoded by ACSL4 or ACSL6 or ACSBG1 or ACSBG2 or SLC27A2 or ACSL5 or ACSL3 or ACSL1 or MEIKIN.
- AMP + nonadecanoyl-CoA + PPi <-> ATP + CoA + nonadecylic acid in the endoplasmic reticulum. Long-Chain-Fatty-Acid Coenzyme A Ligase (EC 6.2.1.3), encoded by ACSL4 or ACSL6 or ACSBG1 or ACSBG2 or SLC27A2 or ACSL5 or ACSL3 or ACSL1 or MEIKIN.
- AMP + eicosanoyl-CoA + PPi <-> ATP + CoA + eicosanoate in the endoplasmic reticulum. Long-Chain-Fatty-Acid Coenzyme A Ligase (EC 6.2.1.3), encoded by ACSL4 or ACSL6 or ACSBG1 or ACSBG2 or SLC27A2 or ACSL5 or ACSL3 or ACSL1 or MEIKIN.
- (11Z)-eicosenoyl-CoA + AMP + PPi <-> ATP + cis-gondoic acid + CoA in the endoplasmic reticulum. Long-Chain-Fatty-Acid Coenzyme A Ligase (EC 6.2.1.3), encoded by ACSL4 or ACSL6 or ACSBG1 or ACSBG2 or SLC27A2 or ACSL5 or ACSL3 or ACSL1 or MEIKIN.
- (13Z)-eicosenoic acid + ATP + CoA <-> (13Z)-eicosenoyl-CoA + AMP + PPi in the endoplasmic reticulum. Long-Chain-Fatty-Acid Coenzyme A Ligase (EC 6.2.1.3), encoded by ACSL4 or ACSL6 or ACSBG1 or ACSBG2 or SLC27A2 or ACSL5 or ACSL3 or ACSL1 or MEIKIN.
- 9-eicosenoic acid + ATP + CoA <-> 9-eicosenoyl-CoA + AMP + PPi in the endoplasmic reticulum. Long-Chain-Fatty-Acid Coenzyme A Ligase (EC 6.2.1.3), encoded by ACSL4 or ACSL6 or ACSBG1 or ACSBG2 or SLC27A2 or ACSL5 or ACSL3 or ACSL1 or MEIKIN.
- (8Z,11Z)-eicosadienoyl-CoA + AMP + PPi <-> 8,11-eicosadienoic acid + ATP + CoA in the endoplasmic reticulum. Long-Chain-Fatty-Acid Coenzyme A Ligase (EC 6.2.1.3), encoded by ACSL4 or ACSL6 or ACSBG1 or ACSBG2 or SLC27A2 or ACSL5 or ACSL3 or ACSL1 or MEIKIN.
- (5Z,8Z,11Z)-eicosatrienoyl-CoA + AMP + PPi <-> ATP + CoA + mead acid in the endoplasmic reticulum. Long-Chain-Fatty-Acid Coenzyme A Ligase (EC 6.2.1.3), encoded by ACSL4 or ACSL6 or ACSBG1 or ACSBG2 or SLC27A2 or ACSL5 or ACSL3 or ACSL1 or MEIKIN.
- AMP + heneicosanoyl-CoA + PPi <-> ATP + CoA + henicosanoic acid in the endoplasmic reticulum. Long-Chain-Fatty-Acid Coenzyme A Ligase (EC 6.2.1.3), encoded by ACSL4 or ACSL6 or ACSBG1 or ACSBG2 or SLC27A2 or ACSL5 or ACSL3 or ACSL1 or MEIKIN.
- AMP + docosanoyl-CoA + PPi <-> ATP + behenic acid + CoA in the endoplasmic reticulum. Long-Chain-Fatty-Acid Coenzyme A Ligase (EC 6.2.1.3), encoded by ACSL4 or ACSL6 or ACSBG1 or ACSBG2 or SLC27A2 or ACSL5 or ACSL3 or ACSL1 or MEIKIN.
- (13Z)-docosenoyl-CoA + AMP + PPi <-> ATP + cis-erucic acid + CoA in the endoplasmic reticulum. Long-Chain-Fatty-Acid Coenzyme A Ligase (EC 6.2.1.3), encoded by ACSL4 or ACSL6 or ACSBG1 or ACSBG2 or SLC27A2 or ACSL5 or ACSL3 or ACSL1 or MEIKIN.
- (11Z)-docosenoyl-CoA + AMP + PPi <-> ATP + cis-cetoleic acid + CoA in the endoplasmic reticulum. Long-Chain-Fatty-Acid Coenzyme A Ligase (EC 6.2.1.3), encoded by ACSL4 or ACSL6 or ACSBG1 or ACSBG2 or SLC27A2 or ACSL5 or ACSL3 or ACSL1 or MEIKIN.
- AMP + PPi + tricosanoyl-CoA <-> ATP + CoA + tricosanoic acid in the endoplasmic reticulum. Long-Chain-Fatty-Acid Coenzyme A Ligase (EC 6.2.1.3), encoded by ACSL4 or ACSL6 or ACSBG1 or ACSBG2 or SLC27A2 or ACSL5 or ACSL3 or ACSL1 or MEIKIN.
- AMP + PPi + tetracosanoyl-CoA <-> ATP + CoA + lignocerate in the endoplasmic reticulum. Long-Chain-Fatty-Acid Coenzyme A Ligase (EC 6.2.1.3), encoded by ACSL4 or ACSL6 or ACSBG1 or ACSBG2 or SLC27A2 or ACSL5 or ACSL3 or ACSL1 or MEIKIN.
- (15Z)-tetracosenoyl-CoA + AMP + PPi <-> ATP + CoA + nervonic acid in the endoplasmic reticulum. Long-Chain-Fatty-Acid Coenzyme A Ligase (EC 6.2.1.3), encoded by ACSL4 or ACSL6 or ACSBG1 or ACSBG2 or SLC27A2 or ACSL5 or ACSL3 or ACSL1 or MEIKIN.
- AMP + hexacosanoyl-CoA + PPi <-> ATP + cerotic acid + CoA in the endoplasmic reticulum. Long-Chain-Fatty-Acid Coenzyme A Ligase (EC 6.2.1.3), encoded by ACSL4 or ACSL6 or ACSBG1 or ACSBG2 or SLC27A2 or ACSL5 or ACSL3 or ACSL1 or MEIKIN.
- AMP + hexacosenoyl-CoA + PPi <-> ATP + CoA + ximenic acid in the endoplasmic reticulum. Long-Chain-Fatty-Acid Coenzyme A Ligase (EC 6.2.1.3), encoded by ACSL4 or ACSL6 or ACSBG1 or ACSBG2 or SLC27A2 or ACSL5 or ACSL3 or ACSL1 or MEIKIN.
- AMP + linolenoyl-CoA + PPi <-> ATP + CoA + linolenate in the endoplasmic reticulum. HMR_2981 (EC 6.2.1.3), encoded by ACSL4 or ACSL6 or ACSBG1 or ACSBG2 or SLC27A2 or ACSL5 or ACSL3 or ACSL1 or MEIKIN.
- (6Z,9Z,12Z,15Z)-octadecatetraenoyl-CoA + AMP + PPi <-> ATP + CoA + stearidonic acid in the endoplasmic reticulum. Long-Chain-Fatty-Acid Coenzyme A Ligase (EC 6.2.1.3), encoded by ACSL4 or ACSL6 or ACSBG1 or ACSBG2 or SLC27A2 or ACSL5 or ACSL3 or ACSL1 or MEIKIN.
- (8Z,11Z,14Z,17Z)-eicosatetraenoyl-CoA + AMP + PPi <-> ATP + CoA + omega-3-arachidonic acid in the endoplasmic reticulum. Long-Chain-Fatty-Acid Coenzyme A Ligase (EC 6.2.1.3), encoded by ACSL4 or ACSL6 or ACSBG1 or ACSBG2 or SLC27A2 or ACSL5 or ACSL3 or ACSL1 or MEIKIN.
- (5Z,8Z,11Z,14Z,17Z)-eicosapentaenoyl-CoA + AMP + PPi <-> ATP + CoA + EPA in the endoplasmic reticulum. HMR_2984 (EC 6.2.1.3), encoded by ACSL4 or ACSL6 or ACSBG1 or ACSBG2 or SLC27A2 or ACSL5 or ACSL3 or ACSL1 or MEIKIN. PMID 10479480, 9784915.
- (7Z,10Z,13Z,16Z,19Z)-docosapentaenoyl-CoA + AMP + PPi <-> ATP + CoA + DPA in the endoplasmic reticulum. Long-Chain-Fatty-Acid Coenzyme A Ligase (EC 6.2.1.3), encoded by ACSL4 or ACSL6 or ACSBG1 or ACSBG2 or SLC27A2 or ACSL5 or ACSL3 or ACSL1 or MEIKIN.
- (9Z,12Z,15Z,18Z,21Z)-TPA + ATP + CoA <-> (9Z,12Z,15Z,18Z,21Z)-tetracosapentaenoyl-CoA + AMP + PPi in the endoplasmic reticulum. Long-Chain-Fatty-Acid Coenzyme A Ligase (EC 6.2.1.3), encoded by ACSL4 or ACSL6 or ACSBG1 or ACSBG2 or SLC27A2 or ACSL5 or ACSL3 or ACSL1 or MEIKIN.
- (6Z,9Z,12Z,15Z,18Z,21Z)-THA + ATP + CoA <-> (6Z,9Z,12Z,15Z,18Z,21Z)-tetracosahexaenoyl-CoA + AMP + PPi in the endoplasmic reticulum. HMR_2987 (EC 6.2.1.3), encoded by ACSL4 or ACSL6 or ACSBG1 or ACSBG2 or SLC27A2 or ACSL5 or ACSL3 or ACSL1 or MEIKIN. PMID 9784915.
- (4Z,7Z,10Z,13Z,16Z,19Z)-docosahexaenoyl-CoA + AMP + PPi <-> ATP + CoA + DHA in the endoplasmic reticulum. Long-Chain-Fatty-Acid Coenzyme A Ligase (EC 6.2.1.3), encoded by ACSL4 or ACSL6 or ACSBG1 or ACSBG2 or SLC27A2 or ACSL5 or ACSL3 or ACSL1 or MEIKIN.
- (11Z,14Z,17Z)-eicosatrienoic acid + ATP + CoA <-> (11Z,14Z,17Z)-eicosatrienoyl-CoA + AMP + PPi in the endoplasmic reticulum. Long-Chain-Fatty-Acid Coenzyme A Ligase (EC 6.2.1.3), encoded by ACSL4 or ACSL6 or ACSBG1 or ACSBG2 or SLC27A2 or ACSL5 or ACSL3 or ACSL1 or MEIKIN.
- 13,16,19-docosatrienoic acid + ATP + CoA <-> 13,16,19-docosatrienoyl-CoA + AMP + PPi in the endoplasmic reticulum. Long-Chain-Fatty-Acid Coenzyme A Ligase (EC 6.2.1.3), encoded by ACSL4 or ACSL6 or ACSBG1 or ACSBG2 or SLC27A2 or ACSL5 or ACSL3 or ACSL1 or MEIKIN.
- AMP + linoleoyl-CoA + PPi <-> ATP + CoA + linoleate in the endoplasmic reticulum. HMR_2991 (EC 6.2.1.3), encoded by ACSL4 or ACSL6 or ACSBG1 or ACSBG2 or SLC27A2 or ACSL5 or ACSL3 or ACSL1 or MEIKIN. PMID 8584017.
- AMP + gamma-linolenoyl-CoA + PPi <-> ATP + CoA + gamma-linolenate in the endoplasmic reticulum. HMR_2992 (EC 6.2.1.3), encoded by ACSL4 or ACSL6 or ACSBG1 or ACSBG2 or SLC27A2 or ACSL5 or ACSL3 or ACSL1 or MEIKIN. PMID 8584017.
- AMP + dihomo-gamma-linolenoyl-CoA + PPi <-> ATP + CoA + dihomo-gamma-linolenate in the endoplasmic reticulum. Long-Chain-Fatty-Acid Coenzyme A Ligase (EC 6.2.1.3), encoded by ACSL4 or ACSL6 or ACSBG1 or ACSBG2 or SLC27A2 or ACSL5 or ACSL3 or ACSL1 or MEIKIN.
- AMP + arachidonyl-CoA + PPi <-> arachidonate + ATP + CoA in the endoplasmic reticulum. HMR_2996 (EC 6.2.1.3), encoded by ACSL4 or ACSL6 or ACSBG1 or ACSBG2 or SLC27A2 or ACSL5 or ACSL3 or ACSL1 or MEIKIN. PMID 8584017, 12525535, 11889465.
- (7Z,10Z,13Z,16Z)-docosatetraenoyl-CoA + AMP + PPi <-> adrenic acid + ATP + CoA in the endoplasmic reticulum. Long-Chain-Fatty-Acid Coenzyme A Ligase (EC 6.2.1.3), encoded by ACSL4 or ACSL6 or ACSBG1 or ACSBG2 or SLC27A2 or ACSL5 or ACSL3 or ACSL1 or MEIKIN.
- (9Z,12Z,15Z,18Z)-TTA + ATP + CoA <-> (9Z,12Z,15Z,18Z)-tetracosatetraenoyl-CoA + AMP + PPi in the endoplasmic reticulum. Long-Chain-Fatty-Acid Coenzyme A Ligase (EC 6.2.1.3), encoded by ACSL4 or ACSL6 or ACSBG1 or ACSBG2 or SLC27A2 or ACSL5 or ACSL3 or ACSL1 or MEIKIN.
- (6Z,9Z,12Z,15Z,18Z)-TPA + ATP + CoA <-> (6Z,9Z,12Z,15Z,18Z)-tetracosapentaenoyl-CoA + AMP + PPi in the endoplasmic reticulum. HMR_3000 (EC 6.2.1.3), encoded by ACSL4 or ACSL6 or ACSBG1 or ACSBG2 or SLC27A2 or ACSL5 or ACSL3 or ACSL1 or MEIKIN. PMID 10479480, 9784915.
- (4Z,7Z,10Z,13Z,16Z)-DPA + ATP + CoA <-> (4Z,7Z,10Z,13Z,16Z)-docosapentaenoyl-CoA + AMP + PPi in the endoplasmic reticulum. Long-Chain-Fatty-Acid Coenzyme A Ligase (EC 6.2.1.3), encoded by ACSL4 or ACSL6 or ACSBG1 or ACSBG2 or SLC27A2 or ACSL5 or ACSL3 or ACSL1 or MEIKIN.
- (11Z,14Z)-eicosadienoic acid + ATP + CoA <-> (11Z,14Z)-eicosadienoyl-CoA + AMP + PPi in the endoplasmic reticulum. Long-Chain-Fatty-Acid Coenzyme A Ligase (EC 6.2.1.3), encoded by ACSL4 or ACSL6 or ACSBG1 or ACSBG2 or SLC27A2 or ACSL5 or ACSL3 or ACSL1 or MEIKIN.
- (13Z,16Z)-docosadienoic acid + ATP + CoA <-> (13Z,16Z)-docosadienoyl-CoA + AMP + PPi in the endoplasmic reticulum. Long-Chain-Fatty-Acid Coenzyme A Ligase (EC 6.2.1.3), encoded by ACSL4 or ACSL6 or ACSBG1 or ACSBG2 or SLC27A2 or ACSL5 or ACSL3 or ACSL1 or MEIKIN.